Organism: Amborella trichopoda
Source: MapMan bin assignment (PLAZA 5.0)

Genes assigned to this bin (1):
- ATR1132G123

MapMan bin: Coenzyme metabolism > iron-sulfur cluster assembly machinery > mitochondrial ISC system > assembly phase > frataxin
Identifier: 7.11.2.1.3
Parent bin: Coenzyme metabolism > iron-sulfur cluster assembly machinery > mitochondrial ISC system > assembly phase
